DUMP biosynthesis in Aequorivita aquimaris

Class: Pyrimidine metabolism. Proteins placed by automatic annotation (unreviewed entries).

Sub-pathway: dUMP from dCTP (dUTP route)
Step 2 of 2: dUTP diphosphatase (EC 3.6.1.23). Genes: dut (LS48_03665, A0A137RJZ9)
  dUTP + H2O = dUMP + diphosphate + H(+) [RHEA:10248]
